Organism: Mus musculus (translated from human by orthology)

Regulation collected from pathway and interaction resources:
- Prkaca (cAMP-dependent protein kinase catalytic subunit alpha) activates [this gene product] [HPRD, HPRD-phos, PhosphoPoint, PhosphoSite, SIGNOR, iPTMnet, phosphoELM; PMID 12441002, 12023945]
- Mapk1 (Mitogen-activated protein kinase 1) activates [this gene product] [PhosphoSite, SIGNOR, iPTMnet; PMID 11030732]
- Signalling regulators without a cited paper, each inhibits [this gene product]: Ppp1r1b [Wang]
- Signalling regulators without a cited paper, each acts on [this gene product]: Prkx [HPRD, PhosphoSite, phosphoELM]
- Foxp3 (Forkhead box protein P3) regulates transcription of [this gene product] [HTRIdb; PMID 20554955]
- Tal1 (T-cell acute lymphocytic leukemia protein 1 homolog) regulates transcription of [this gene product] [PAZAR, ReMap, DoRothEA confidence B; PMID 21795385]
- Phosphorylation at Ser118 by Prkaca [HPRD, KEA, PhosphoSite, phosphoELM; PMID 12441002]; Prkx [HPRD, PhosphoSite, phosphoELM]
- Phosphorylation at Ser644 by Mapk1 [PhosphoSite, SIGNOR; PMID 11030732]
- Binding partners, no direction known: Disc1 [HINT, SPIKE; PMID 33961781, 17043677, 17145710]

Target: Pde4b
Identifier: Q8VBU5